Organism: Oryza sativa Japonica Group
Source: MapMan bin assignment (MapMan store resource 541)

Genes assigned to this bin (4):
- ARD (acireductone dioxygenase I)
- HSFA2D (Heat stress transcription factor A-2d)
- LOC107276095 (acireductone dioxygenase 3)
- LOC4348647 (1,2-dihydroxy-3-keto-5-methylthiopentene dioxygenase 4-like)

MapMan bin: Amino acid metabolism > aspartate group amino acid biosynthesis > aspartate-derived amino acids > methionine > salvage pathway > acireductone dioxygenase (ARD)
Identifier: 4.2.2.6.4.5
Parent bin: Amino acid metabolism > aspartate group amino acid biosynthesis > aspartate-derived amino acids > methionine > salvage pathway
